A KEGG organism pathway
Organism: Ruminococcus gauvreauii (Prokaryotes > Bacteria > Clostridia > Ruminococcus)
Genes are placed on KEGG's reference pathway by orthology. The organism may not use every step.

Reactions:
myo-Inositol <=> 2,4,6/3,5-Pentahydroxycyclohexanone. myo-Inositol + NAD+ <=> 2,4,6/3,5-Pentahydroxycyclohexanone + NADH + H+ (R01183, EC 1.1.1.18). Catalysed by myo-inositol 2-dehydrogenase / D-chiro-inositol 1-dehydrogenase: iolG (NQ502_02370), NQ502_03190, iolG (NQ502_03465), NQ502_05805, NQ502_06305, NQ502_07180, iolG (NQ502_12135), iolG (NQ502_12530), NQ502_13305, iolG (NQ502_15610), NQ502_16065, NQ502_16615.
2,4,6/3,5-Pentahydroxycyclohexanone <=> 3D-3,5/4-Trihydroxycyclohexane-1,2-dione. 2,4,6/3,5-Pentahydroxycyclohexanone <=> 3D-3,5/4-Trihydroxycyclohexane-1,2-dione + H2O (R02782, EC 4.2.1.44). Catalysed by inosose dehydratase: NQ502_03460, NQ502_06320, iolE (NQ502_13315), NQ502_18100.
3D-3,5/4-Trihydroxycyclohexane-1,2-dione => 5-Deoxy-D-glucuronate. 3D-3,5/4-Trihydroxycyclohexane-1,2-dione + H2O <=> 5-Deoxy-D-glucuronate (R08603, EC 3.7.1.22). Catalysed by 3D-(3,5/4)-trihydroxycyclohexane-1,2-dione acylhydrolase (decyclizing): iolD (NQ502_13290).
5-Deoxy-D-glucuronate <=> 2-Deoxy-5-keto-D-gluconic acid (R08503, EC 5.3.1.30). Catalysed by 5-deoxy-glucuronate isomerase: NQ502_10985, NQ502_13295, NQ502_16450.
2-Deoxy-5-keto-D-gluconic acid => 2-Deoxy-5-keto-D-gluconic acid 6-phosphate. 2-Deoxy-5-keto-D-gluconic acid + ATP <=> 2-Deoxy-5-keto-D-gluconic acid 6-phosphate + ADP (R05661, EC 2.7.1.92). Catalysed by 5-dehydro-2-deoxygluconokinase: iolC (NQ502_14630).
Glycerone phosphate => D-Glyceraldehyde 3-phosphate. D-Glyceraldehyde 3-phosphate <=> Glycerone phosphate (R01015, EC 5.3.1.1). Catalysed by triosephosphate isomerase (TIM): tpiA (NQ502_17770).
3-Dehydro-scyllo-inosose => 5-Dehydro-L-gluconate. 3-Dehydro-scyllo-inosose + H2O <=> 5-Dehydro-L-gluconate (R11771, EC 3.7.1.-). Catalysed by 3-dehydro-scyllo-inosose hydrolase: NQ502_14350.
1D-chiro-Inositol <=> 1-Keto-D-chiro-inositol. 1D-chiro-Inositol + NAD+ <=> 1-Keto-D-chiro-inositol + NADH + H+ (R09951, EC 1.1.1.369). Catalysed by myo-inositol 2-dehydrogenase / D-chiro-inositol 1-dehydrogenase: iolG, NQ502_03190, NQ502_05805, NQ502_06305, NQ502_07180, NQ502_13305, NQ502_16065, NQ502_16615.
1-Keto-D-chiro-inositol <=> 2,4,6/3,5-Pentahydroxycyclohexanone (R09952, EC 5.3.99.11). Catalysed by 2-keto-myo-inositol isomerase: NQ502_11405, NQ502_13310.

Name of this pathway: Inositol phosphate metabolism - Ruminococcus gauvreauii
KEGG pathway rgv00562
Class: Metabolism > Carbohydrate metabolism
